MapMan bin: Protein homeostasis > ubiquitin-proteasome system > ubiquitin-fold protein conjugation > Cullin-based ubiquitylation complexes > SKP1-CUL1-FBX (SCF) E3 ubiquitin ligase complexes > F-BOX substrate adaptor activities > substrate adaptor (UFO)
Species: Daucus carota
Database: MapMan bin assignment (PLAZA 5.0)
Identifier: 19.2.2.8.1.4.1
Parent bin: Protein homeostasis > ubiquitin-proteasome system > ubiquitin-fold protein conjugation > Cullin-based ubiquitylation complexes > SKP1-CUL1-FBX (SCF) E3 ubiquitin ligase complexes > F-BOX substrate adaptor activities

Genes assigned to this bin (1):
- DCAR_001274
